One subsystem of EMBL GEMs Microvirgula aerodenitrificans DSM 15089, a genome-scale metabolic model of Microvirgula aerodenitrificans DSM 15089: 3 reactions and 2 genes.
The model file names no subsystems; reactions are grouped by the subsystem or pathway that their identifiers have in BiGG, VMH, KEGG or MetaCyc, so a group may be only a fragment of its pathway.

- CTP + H+ + H2O => Ammonium + UTP in the cytosol. DCTP deaminase (EC 3.5.4.13), encoded by WP_028500120.1.
- H2O + UTP => H+ + Phosphate + UDP in the cytosol. Nucleoside-triphosphatase (UTP) (EC 3.6.1.5), encoded by WP_084300209.1.
- ITP + Uridine => H+ + IDP + UMP in the cytosol. Uridine kinase (ITP:Uridine) (EC 2.7.1.48), no gene assigned.

Subsystem: Pyrimidine metabolism